# Carbohydrate metabolism > trehalose metabolism > trehalose-6-phosphate phosphatase

Organism: Calamus simplicifolius
Source: MapMan bin assignment (PLAZA 5.0)

Genes assigned to this bin (5):
CALSI_Maker00009036, CALSI_Maker00021400, CALSI_Maker00004591, CALSI_Maker00000713, CALSI_Maker00041318

Identifier: 3.3.2
Parent bin: Carbohydrate metabolism > trehalose metabolism
